D-alanine biosynthesis in Candidatus Atelocyanobacterium thalassa isolate ALOHA

Class: Amino-acid biosynthesis. Proteins placed by automatic annotation (unreviewed entries).

Sub-pathway: D-alanine from L-alanine
Step 1 of 1: alanine racemase (EC 5.1.1.1). Genes: UCYN_11280 (D3EQP8)
  L-alanine = D-alanine [RHEA:20249]
